Pyridoxal 5'-phosphate biosynthesis in Marihabitans asiaticum

Class: Cofactor biosynthesis. Proteins placed by automatic annotation (unreviewed entries).

Member: pyridoxal 5'-phosphate synthase (glutamine hydrolyzing) (EC 4.3.3.6). Genes: pdxS (FB557_0901, A0A560WII3)
  aldehydo-D-ribose 5-phosphate + D-glyceraldehyde 3-phosphate + L-glutamine = pyridoxal 5'-phosphate + L-glutamate + phosphate + 3 H2O + H(+) [RHEA:31507]
Member: pyridoxal 5'-phosphate synthase (glutamine hydrolyzing) (EC 4.3.3.6); glutaminase (EC 3.5.1.2). Genes: pdxT (FB557_0900, A0A560WI11)
  aldehydo-D-ribose 5-phosphate + D-glyceraldehyde 3-phosphate + L-glutamine = pyridoxal 5'-phosphate + L-glutamate + phosphate + 3 H2O + H(+) [RHEA:31507]
  L-glutamine + H2O = L-glutamate + NH4(+) [RHEA:15889]
